L-lysine degradation via saccharopine pathway in Commensalibacter papalotli (ex Servin-Garciduenas et al. 2014)

Class: Amino-acid degradation. Proteins placed by automatic annotation (unreviewed entries).

Sub-pathway: glutaryl-CoA from L-lysine
Step 6 of 6: dihydrolipoyllysine-residue succinyltransferase (EC 2.3.1.61). Genes: COMX_07280 (W7DKA1)
  N(6)-[(R)-dihydrolipoyl]-L-lysyl-[protein] + succinyl-CoA = N(6)-[(R)-S(8)-succinyldihydrolipoyl]-L-lysyl-[protein] + CoA [RHEA:15213]
